Organism: Leclercia adecarboxylata USDA-ARS-USMARC-60222, genome GCF_001518835.1 (Gammaproteobacteria); 8 of 9 orthologous groups of one pathway present.

- SecA, Preprotein translocase subunit SecA (COG0653): APT61_RS18570 (WP_059308724.1, 901 aa)
- SecB, Preprotein translocase subunit SecB (COG1952): APT61_RS21560 (WP_032615746.1, 155 aa)
- SecE, Preprotein translocase subunit SecE (COG0690): APT61_RS21225 (WP_003862342.1, 127 aa)
- SecG, Protein translocase subunit SecG (COG1314): APT61_RS02785 (WP_032614427.1, 110 aa)
- SecY, Preprotein translocase subunit SecY (COG0201): APT61_RS02160 (WP_032614690.1, 444 aa)
- Srp, Signal recognition particle GTPase Srp/Ffh (COG0541): APT61_RS05580 (WP_032613265.1, 453 aa)
- FtsY, Signal recognition particle GTPase FtsY (COG0552): APT61_RS01485 (WP_059307029.1, 511 aa)
- YidC, Membrane protein insertase Oxa1/YidC/SpoIIIJ (COG0706): APT61_RS22095 (WP_032615531.1, 546 aa)
Not found in this genome: Oxa1 (COG1422)

Pathway or system: Sec pathway.
